Organism: Devosia soli. Proteins placed by automatic annotation (unreviewed entries).

Other members. Genes: VW35_14330 (A0A0F5L663)

Pathway: osmoregulated periplasmic glucan (OPG) biosynthesis (glycan metabolism) in Devosia soli.
